Carbon fixation in photosynthetic organisms in Hungatella effluvii (metagenomic species pangenome msp_0024)
Subsystem of Gut microbiome atlas model msp_0024, a genome-scale metabolic model of Hungatella effluvii (metagenomic species pangenome msp_0024). It holds 3 reactions.
The model file names no subsystems; reactions are grouped by the subsystem or pathway that their identifiers have in BiGG, VMH, KEGG or MetaCyc, so a group may be only a fragment of its pathway.

- D-fructose-6-phosphate + Glyceraldehyde3-phosphate <=> D-Xylulose5-phosphate + D-Erythrose4-phosphate in the cytosol. D-Fructose 6-phosphate:D-glyceraldehyde-3-phosphate glycolaldehyde (EC 2.2.1.1), no gene assigned.
- Sedoheptulose 1,7-bisphosphate <=> Glycerone-phosphate + D-Erythrose4-phosphate in the cytosol. Sedoheptulose 1,7-bisphosphate D-glyceraldehyde-3-phosphate-lyase (EC 4.1.2.13), no gene assigned.
- ATP + Volemulose => ADP + Sedoheptulose7-phosphate in the cytosol. ATP:sedoheptulose 7-phosphate (EC 2.7.1.14), no gene assigned.